Terpenoid backbone biosynthesis - Anaerococcus sp. AH8042_DFU013_CI05
KEGG pathway anz00900
Organism: Anaerococcus sp. AH8042_DFU013_CI05 (Prokaryotes > Bacteria > other Bacillota > Anaerococcus)
The steps and any description are KEGG's general ones. This genome's genes are matched to them by orthology.
Only part of this genome's gene assignments is listed here.
Class: Metabolism > Metabolism of terpenoids and polyketides

## C5 isoprenoid biosynthesis, non-mevalonate pathway (module M00096, partly present)
1) D-Glyceraldehyde 3-phosphate + Pyruvate <=> 1-Deoxy-D-xylulose 5-phosphate. Reaction R05636.
2) 1-Deoxy-D-xylulose 5-phosphate => 2-C-Methyl-D-erythritol 4-phosphate. Reaction R05688.
3) 2-C-Methyl-D-erythritol 4-phosphate => 4-(Cytidine 5'-diphospho)-2-C-methyl-D-erythritol. Reaction R05633.
4) 4-(Cytidine 5'-diphospho)-2-C-methyl-D-erythritol => 2-Phospho-4-(cytidine 5'-diphospho)-2-C-methyl-D-erythritol. 4-(Cytidine 5'-diphospho)-2-C-methyl-D-erythritol + ATP <=> 2-Phospho-4-(cytidine 5'-diphospho)-2-C-methyl-D-erythritol + ADP (R05634, EC 2.7.1.148). Catalysed by 4-diphosphocytidyl-2-C-methyl-D-erythritol kinase: ispE (ACKRLN_01205).
5) 2-Phospho-4-(cytidine 5'-diphospho)-2-C-methyl-D-erythritol => 2-C-Methyl-D-erythritol 2,4-cyclodiphosphate. 2-Phospho-4-(cytidine 5'-diphospho)-2-C-methyl-D-erythritol <=> 2-C-Methyl-D-erythritol 2,4-cyclodiphosphate + CMP (R05637, EC 4.6.1.12). Catalysed by 2-C-methyl-D-erythritol 2,4-cyclodiphosphate synthase: ispF (ACKRLN_08760).
6) 2-C-Methyl-D-erythritol 2,4-cyclodiphosphate => 1-Hydroxy-2-methyl-2-butenyl 4-diphosphate. 2-C-Methyl-D-erythritol 2,4-cyclodiphosphate + 2 Reduced ferredoxin <=> 1-Hydroxy-2-methyl-2-butenyl 4-diphosphate + H2O + 2 Oxidized ferredoxin (R08689, EC 1.17.7.1). Catalysed by (E)-4-hydroxy-3-methylbut-2-enyl-diphosphate synthase: ispG (ACKRLN_05385). Alternatively: 1-Hydroxy-2-methyl-2-butenyl 4-diphosphate + H2O + Oxidized flavodoxin <=> 2-C-Methyl-D-erythritol 2,4-cyclodiphosphate + Reduced flavodoxin (R10859, EC 1.17.7.3). Catalysed by (E)-4-hydroxy-3-methylbut-2-enyl-diphosphate synthase: ispG.
7) 1-Hydroxy-2-methyl-2-butenyl 4-diphosphate => Isopentenyl diphosphate. Reaction R05884.
8) Isopentenyl diphosphate <=> Dimethylallyl diphosphate (R01123, EC 5.3.3.2). Catalysed by isopentenyl-diphosphate Delta-isomerase: fni (ACKRLN_06440).
